Cell wall organisation > lignin > monolignol biosynthesis > ferulate 5-hydroxylase (F5H)
Glycine max, MapMan bin assignment (MapMan store resource 533)

Identifier: 21.6.1.6
Parent bin: Cell wall organisation > lignin > monolignol biosynthesis

Genes assigned to this bin (3):
- LOC100783430 (cytochrome P450 84A1-like)
- LOC100793538 (cytochrome P450 84A1-like)
- LOC100807448 (cytochrome P450 84A1)
